Organism: Aphanomyces euteiches. Proteins placed by automatic annotation (unreviewed entries).

Sub-pathway: acetoacetate from (S)-3-hydroxy-3-methylglutaryl-CoA
Step 1 of 1: hydroxymethylglutaryl-CoA lyase (EC 4.1.3.4). Genes: Ae201684_005500 (A0A6G0XFM8)
  (3S)-3-hydroxy-3-methylglutaryl-CoA = acetoacetate + acetyl-CoA [RHEA:24404]

Pathway: (S)-3-hydroxy-3-methylglutaryl-CoA degradation (metabolic intermediate metabolism) in Aphanomyces euteiches.
